Pathway: Viral life cycle - HIV-1 - Equus przewalskii (Przewalski's horse)
KEGG pathway epz03250
Organism: Equus przewalskii (Przewalski's horse) (Eukaryotes > Animals > Mammals > Perissodactyla)
Projected from a reference pathway through KEGG orthologs, so not all of it need apply to this organism.
Class: Genetic Information Processing > Information processing in viruses

[Interactions and regulation (reference wiring, genes placed by orthology)]
* HGS binds TSG101.
* PPIA binds TNPO3.
* TNPO3 binds CPSF6/CPSF7.
* CPSF6/CPSF7 binds TNPO3.
* TNPO3 binds PPIA.
* RAN binds XPO1.
* AFF4 binds CDK9, CCNT2/CCNT1, ELL2/ELL/ELL3 and MLLT3/MLLT1.
* CDK9 phosphorylates NELFA group (NELFA, NELFB, NELFCD, NELFE) and SUPT4H1/SUPT5H.

[Genes]
* CCR5 (103567211): C-C chemokine receptor type 5 [K04180]
* CXCR4 (103548930): C-X-C motif chemokine receptor 4 [K04189]
* CD4 (103547015): CD4 molecule [K06454]
* MAP1B (103564193): microtubule associated protein 1B [K10429]
* MAP1S (103541483): microtubule associated protein 1S [K10429]
* MAP1A (103556411): microtubule associated protein 1A [K10429]
* FEZ1 (103557009): fasciculation and elongation protein zeta 1 [K25663]
* BICD2 (103560340): BICD cargo adaptor 2 [K18739]
* BICD1 (103561555): BICD cargo adaptor 1 [K18739]
* 103554374: tripartite motif-containing protein 5-like [K10648; EC 2.3.2.27]
* 103565910: tripartite motif-containing protein 5-like [K10648; EC 2.3.2.27]
* 103544338: DNA dC->dU-editing enzyme APOBEC-3G-like [K18750; EC 3.5.4.-]
* 103545867: DNA dC->dU-editing enzyme APOBEC-3G-like [K18750; EC 3.5.4.-]
* 103546008: DNA dC->dU-editing enzyme APOBEC-3C-like [K18750; EC 3.5.4.-]
* APOBEC3H (103565680): apolipoprotein [K18750; EC 3.5.4.-]
* 103545195: DNA dC->dU-editing enzyme APOBEC-3G-like [K18750; EC 3.5.4.-]
* 103545296: DNA dC->dU-editing enzyme APOBEC-3F-like [K18750; EC 3.5.4.-]
* 103545544: DNA dC->dU-editing enzyme APOBEC-3C-like [K18750; EC 3.5.4.-]
* 103545356: DNA dC->dU-editing enzyme APOBEC-3A-like [K18750; EC 3.5.4.-]
* SAMHD1 (103565738): SAM and HD domain containing deoxynucleoside triphosphate triphosphohydrolase 1 [K22544; EC 3.1.5.-]
* PSIP1 (103551004): PC4 and SFRS1 interacting protein 1 [K25057]
* PIN1 (103558088): peptidylprolyl cis/trans isomerase, NIMA-interacting 1 [K09578; EC 5.2.1.8]
* SMARCB1 (103563715): SWI/SNF related, matrix associated, actin dependent regulator of chromatin, subfamily b, member 1 [K11648]
* PPIA (103554950): peptidylprolyl isomerase [K03767; EC 5.2.1.8]
* CPSF6 (103557876): cleavage and polyadenylation specific factor 6 [K14398]
* CPSF7 (103563963): cleavage and polyadenylation specific factor 7 [K14398]
* TNPO3 (103545265): transportin 3 [K15436]
* MX1 (103563008): MX dynamin like GTPase 1 [K14754]
* MX2 (103563002): MX dynamin like GTPase 2 [K14754]
* RANBP2 (103543735): RAN binding protein 2 [K12172; EC 2.3.2.-]
* NUP153 (103559960): nucleoporin 153 [K14296]
* CREBBP (103553025): CREB binding protein [K04498; EC 2.3.1.48]
* EP300 (103556116): E1A binding protein p300 [K04498; EC 2.3.1.48]
* KAT2A (103550392): lysine acetyltransferase 2A [K06062; EC 2.3.1.48]
* KAT2B (103559353): lysine acetyltransferase 2B [K06062; EC 2.3.1.48]
* CDK9 (103544991): cyclin dependent kinase 9 [K02211; EC 2.7.11.22, 2.7.11.23]
* CCNT2 (103558545): cyclin T2 [K15188]
* CCNT1 (103563626): cyclin T1 [K15188]
* AFF4 (103563099): AF4/FMR2 family member 4 [K15185]
* ELL2 (103551463): elongation factor for RNA polymerase II 2 [K15183]
* ELL (103567554): elongation factor for RNA polymerase II [K15183]
* ELL3 (103540687): elongation factor for RNA polymerase II 3 [K15183]
* MLLT3 (103558769): MLLT3, super elongation complex subunit [K15187]
* MLLT1 (103540541): MLLT1, super elongation complex subunit [K15187]
* NELFA (103540384): negative elongation factor complex member [K15179]
* NELFB (103563570): negative elongation factor complex member [K15180]
* NELFCD (103565403): negative elongation factor complex member C/D [K15181]
* NELFE (103563294): negative elongation factor complex member E [K15182]
* SUPT4H1 (103546344): SPT4 homolog, DSIF elongation factor subunit [K15171]
* SUPT5H (103558855): SPT5 homolog, DSIF elongation factor subunit [K15172]
* XPO1 (103557471): exportin 1 [K14290]
* RAN (103560560): RAN, member RAS oncogene family [K07936]
* FURIN (103546212): furin, paired basic amino acid cleaving enzyme [K01349; EC 3.4.21.75]
* SERINC3 (103548083): serine incorporator 3 [K25661]
* SERINC5 (103556664): serine incorporator 5 [K25655]
* BST2 (103541807): bone marrow stromal cell antigen 2 [K06731]
* HGS (103551090): hepatocyte growth factor-regulated tyrosine kinase substrate [K12182]
* TSG101 (103543924): tumor susceptibility gene 101 protein-like [K12183]
* TSG101 (103565608): tumor susceptibility 101 [K12183]
* CHMP6 (103547319): charged multivesicular body protein 6 [K12195]
* CHMP4A (103564030): charged multivesicular body protein 4A [K12194]
* CHMP4B (103540372): charged multivesicular body protein 4B [K12194]
* PDCD6IP (103563791): programmed cell death 6 interacting protein [K12200]
* VPS4B (103550770): vacuolar protein sorting 4 homolog [K12196]
* VPS4A (103563767): vacuolar protein sorting 4 homolog [K12196]
